A KEGG organism pathway
Organism: Vibrio tarriae (Prokaryotes > Bacteria > other Gammaproteobacteria > Vibrio)
Projected from a reference pathway through KEGG orthologs, so not all of it need apply to this organism.
Only part of this genome's gene assignments is listed here.

Reactions:
Cyclohexane-1-carboxylate => trans-4-Hydroxycyclohexanecarboxylate. Cyclohexane-1-carboxylate + 2 Reduced ferredoxin + Oxygen + 2 H+ <=> trans-4-Hydroxycyclohexanecarboxylate + 2 Oxidized ferredoxin + H2O (R13327, EC 1.14.15.40). Catalysed by ferredoxin, 2Fe-2S: fdx (CEQ48_15105).
3-Oxoadipyl-CoA => Succinyl-CoA + Acetyl-CoA. Succinyl-CoA + Acetyl-CoA <=> CoA + 3-Oxoadipyl-CoA (R00829, EC 2.3.1.16). Catalysed by acetyl-CoA acyltransferase: fadI (CEQ48_13680), fadA (CEQ48_18570).
3-Hydroxypimeloyl-CoA => 3-Oxopimeloyl-CoA. 3-Hydroxypimeloyl-CoA + NAD+ <=> 3-Oxopimeloyl-CoA + NADH + H+ (R05305, EC 1.1.1.35). Catalysed by 3-hydroxyacyl-CoA dehydrogenase / enoyl-CoA hydratase / 3-hydroxybutyryl-CoA epimerase: CEQ48_13675; 3-hydroxyacyl-CoA dehydrogenase / enoyl-CoA hydratase / 3-hydroxybutyryl-CoA epimerase / enoyl-CoA isomerase: fadB (CEQ48_18565).
3-Oxopimeloyl-CoA => Glutaryl-CoA. 3-Oxopimeloyl-CoA + CoA <=> Glutaryl-CoA + Acetyl-CoA (R05586, EC 2.3.1.16). Catalysed by acetyl-CoA acyltransferase: fadI, fadA.
Crotonoyl-CoA => (S)-3-Hydroxybutanoyl-CoA. (S)-3-Hydroxybutanoyl-CoA <=> Crotonoyl-CoA + H2O (R03026, EC 4.2.1.17). Catalysed by 3-hydroxyacyl-CoA dehydrogenase / enoyl-CoA hydratase / 3-hydroxybutyryl-CoA epimerase: CEQ48_13675; 3-hydroxyacyl-CoA dehydrogenase / enoyl-CoA hydratase / 3-hydroxybutyryl-CoA epimerase / enoyl-CoA isomerase: fadB.
Acetoacetyl-CoA => Acetyl-CoA. 2 Acetyl-CoA <=> CoA + Acetoacetyl-CoA (R00238, EC 2.3.1.16, 2.3.1.9). Catalysed by acetyl-CoA C-acetyltransferase: CEQ48_04960; acetyl-CoA acyltransferase: fadI, fadA.
Glutaconyl-1-CoA => Crotonoyl-CoA. Glutaconyl-1-CoA <=> Crotonoyl-CoA + CO2 (R03028, EC 1.3.8.6, 7.2.4.5). Catalysed by carboxybiotin decarboxylase: CEQ48_14790, CEQ48_16075.

This pathway is Benzoate degradation - Vibrio tarriae.
KEGG pathway vti00362
Class: Metabolism > Xenobiotics biodegradation and metabolism
